A KEGG organism pathway
Organism: Miniopterus natalensis (Natal long-fingered bat) (Eukaryotes > Animals > Mammals > Chiroptera)
Derived from the reference map by orthology, which does not show that the pathway is active here.

Interactions and regulation (reference wiring, genes placed by orthology):
  Key: -> activation, -| inhibition, => induced expression, =| repressed expression, --- binding, -+- dissociation, ..> indirect effect, -/- lost interaction, ... state change.
  TNF -> TNFRSF1A
  TNFRSF1A -> TRADD
  TNFRSF1A -+- BAG4
  TRAF2/TRAF5 -> MAP3K7; MAP3K14; BIRC2/107532418 [BIRC2_3]
  BIRC2/107532418 [BIRC2_3] ubiquitinates RIPK1
  RIPK1 -> IKBKG
  MAP3K7 phosphorylates MAP2K4/MAP2K7, MAP2K3/MAP2K6 and IKBKB
  MAP2K3/MAP2K6 phosphorylates MAPK12 group (MAPK12, MAPK11, MAPK13, MAPK14)
  MAPK12 group ..> RPS6KA5/RPS6KA4
  RPS6KA5/RPS6KA4 -> CREB1 group (CREB1, CREB3L3, CREB3L1, CREB3L4, CREB3L2, CREB3, ATF2, ATF4, CREB5, ATF6B)
  MAP2K4/MAP2K7 phosphorylates MAPK8/MAPK9/MAPK10
  MAPK8/MAPK9/MAPK10 ..> JUN/FOS
  MAPK8/MAPK9/MAPK10 -> ITCH (phosphorylation)
  ITCH -| CFLAR
  CFLAR -| CASP8/CASP10
  CASP8/CASP10 -> CASP7; CASP3
  IKBKB phosphorylates NFKBIA
  NFKBIA -+- RELA/NFKB1
  RELA/NFKB1 => CFLAR
  MAP3K14 phosphorylates CHUK
  MAP3K5 -> MAP2K4/MAP2K7
  MAP3K8 -> MAP2K4/MAP2K7
  MAP3K8 phosphorylates MAP2K1
  MAP2K1 phosphorylates MAPK1/MAPK3
  MAPK1/MAPK3 ..> RPS6KA5/RPS6KA4
  RIPK1 --- RIPK3
  RIPK3 phosphorylates MLKL
  MLKL -> PGAM5
  RIPK1 -> FADD (phosphorylation)
  FADD -> CASP8/CASP10
  PGAM5 -> DNM1L (dephosphorylation)
  TNF/LTA -> TNFRSF1B
  TNFRSF1B -> TRAF2; DAB2IP
  TNFRSF1B -> IRF1 (indirect effect)
  TRAF2 -> PIK3CB group (PIK3CB, PIK3CD, PIK3CA, PIK3R3, PIK3R1, PIK3R2); MAP3K14; BIRC2/107532418 [BIRC2_3]
  MAP3K14 phosphorylates IKBKG/IKBKB/CHUK
  IKBKG/IKBKB/CHUK phosphorylates NFKBIA
  PIK3CB group ..> AKT3/AKT2/AKT1 (phosphorylation)
  BIRC2/107532418 [BIRC2_3] -> RIPK1
  RIPK1 -> MAP2K3
  MAP2K3 phosphorylates MAPK12 group
  DAB2IP ..> MAPK8/MAPK9/MAPK10
  MAPK8/MAPK9/MAPK10 phosphorylates JUN
  IRF1 => IFNB1

Genes:
  PIK3CB (107532628): phosphatidylinositol 4,5-bisphosphate 3-kinase catalytic subunit beta isoform isoform X1 [K00922; EC 2.7.1.153]
  PIK3CD (107538463): phosphatidylinositol 4,5-bisphosphate 3-kinase catalytic subunit delta isoform [K00922; EC 2.7.1.153]
  PIK3CA (107541106): phosphatidylinositol 4,5-bisphosphate 3-kinase catalytic subunit alpha isoform [K00922; EC 2.7.1.153]
  107532386: stromelysin-1-like [K01394; EC 3.4.24.17]
  MMP9 (107530893): matrix metalloproteinase-9 [K01403; EC 3.4.24.35]
  CASP3 (107535740): caspase-3 [K02187; EC 3.4.22.56]
  FADD (107542171): FAS-associated death domain protein [K02373]
  NFKB1 (107545508): nuclear factor NF-kappa-B p105 subunit isoform X1 [K02580]
  PIK3R3 (107526728): phosphatidylinositol 3-kinase regulatory subunit gamma [K02649]
  PIK3R1 (107529317): phosphatidylinositol 3-kinase regulatory subunit alpha isoform X1 [K02649]
  PIK3R2 (107535325): phosphatidylinositol 3-kinase regulatory subunit beta [K02649]
  RIPK1 (107542939): receptor-interacting serine/threonine-protein kinase 1 [K02861; EC 2.7.11.1]
  TNF (107538974): tumor necrosis factor [K03156]
  TNFRSF1A (107544039): tumor necrosis factor receptor superfamily member 1A [K03158]
  TRADD (107537536): tumor necrosis factor receptor type 1-associated DEATH domain protein [K03171]
  TRAF1 (107537677): TNF receptor-associated factor 1 [K03172]
  TRAF2 (107536208): TNF receptor-associated factor 2 [K03173; EC 2.3.2.27]
  TRAF3 (107538601): TNF receptor-associated factor 3 [K03174]
  MAP2K1 (107533801): dual specificity mitogen-activated protein kinase kinase 1 [K04368; EC 2.7.12.2]
  MAPK1 (107530451): mitogen-activated protein kinase 1 [K04371; EC 2.7.11.24]
  MAPK3 (107541504): LOW QUALITY PROTEIN: mitogen-activated protein kinase 3 [K04371; EC 2.7.11.24]
  ATF4 (107531265): cyclic AMP-dependent transcription factor ATF-4 [K04374]
  FOS (107533821): LOW QUALITY PROTEIN: proto-oncogene c-Fos [K04379]
  FAS (107543257): tumor necrosis factor receptor superfamily member 6 [K04390]
  CASP7 (107536472): caspase-7 [K04397; EC 3.4.22.60]
  CASP8 (107533931): caspase-8 [K04398; EC 3.4.22.61]
  CASP10 (107533942): caspase-10 [K04400; EC 3.4.22.63]
  TAB1 (107531263): TGF-beta-activated kinase 1 and MAP3K7-binding protein 1 isoform X1 [K04403]
  TAB2 (107545742): TGF-beta-activated kinase 1 and MAP3K7-binding protein 2 [K04404]
  MAP3K8 (107524427): mitogen-activated protein kinase kinase kinase 8 [K04415; EC 2.7.11.25]
  MAP3K5 (107530984): mitogen-activated protein kinase kinase kinase 5 [K04426; EC 2.7.11.25]
  MAP3K7 (107533446): mitogen-activated protein kinase kinase kinase 7 isoform X1 [K04427; EC 2.7.11.25]
  MAP2K4 (107544551): dual specificity mitogen-activated protein kinase kinase 4 [K04430; EC 2.7.12.2]
  MAP2K7 (107529906): dual specificity mitogen-activated protein kinase kinase 7 isoform X1 [K04431; EC 2.7.12.2]
  MAP2K3 (107542219): dual specificity mitogen-activated protein kinase kinase 3 [K04432; EC 2.7.12.2]
  MAP2K6 (107528394): dual specificity mitogen-activated protein kinase kinase 6 isoform X1 [K04433; EC 2.7.12.2]
  MAPK8 (107527953): mitogen-activated protein kinase 8 isoform X1 [K04440; EC 2.7.11.24]
  MAPK9 (107528432): mitogen-activated protein kinase 9 isoform X1 [K04440; EC 2.7.11.24]
  MAPK10 (107537133): mitogen-activated protein kinase 10 isoform X1 [K04440; EC 2.7.11.24]
  MAPK12 (107536041): mitogen-activated protein kinase 12 [K04441; EC 2.7.11.24]
  MAPK11 (107536051): mitogen-activated protein kinase 11 [K04441; EC 2.7.11.24]
  MAPK13 (107545565): mitogen-activated protein kinase 13 [K04441; EC 2.7.11.24]
  MAPK14 (107545613): mitogen-activated protein kinase 14 isoform X1 [K04441; EC 2.7.11.24]
  RPS6KA5 (107531586): LOW QUALITY PROTEIN: ribosomal protein S6 kinase alpha-5 [K04445; EC 2.7.11.1]
  JUN (107536966): transcription factor AP-1 [K04448]
  ATF2 (107532468): cyclic AMP-dependent transcription factor ATF-2 isoform X1 [K04450]
  AKT3 (107528331): RAC-gamma serine/threonine-protein kinase isoform X1 [K04456; EC 2.7.11.1]
  AKT2 (107534199): RAC-beta serine/threonine-protein kinase isoform X1 [K04456; EC 2.7.11.1]
  AKT1 (107542383): RAC-alpha serine/threonine-protein kinase [K04456; EC 2.7.11.1]
  MAP3K14 (107528876): mitogen-activated protein kinase kinase kinase 14 [K04466; EC 2.7.11.25]
  CHUK (107542599): inhibitor of nuclear factor kappa-B kinase subunit alpha isoform X1 [K04467; EC 2.7.11.10]
  IL1B (107528631): interleukin-1 beta [K04519]
  SOCS3 (107532035): suppressor of cytokine signaling 3 [K04696]
  CFLAR (107533941): CASP8 and FADD-like apoptosis regulator [K04724]
  XIAP (107524984): E3 ubiquitin-protein ligase XIAP [K04725; EC 2.3.2.27]
  NFKBIA (107526117): NF-kappa-B inhibitor alpha [K04734]
  RELA (107533544): transcription factor p65 [K04735]
  TNFRSF1B (107531534): tumor necrosis factor receptor superfamily member 1B [K05141]
  IL18R1 (107532711): interleukin-18 receptor 1 [K05173]
  IL6 (107540295): interleukin-6 [K05405]
  IFNB1 (107531433): interferon beta [K05415]
  LIF (107526243): leukemia inhibitory factor [K05419]
  CSF2 (107525060): granulocyte-macrophage colony-stimulating factor [K05427]
  IL15 (107532491): interleukin-15 [K05433]
  VEGFD (107529497): vascular endothelial growth factor D [K05449]
  VEGFC (107541939): vascular endothelial growth factor C [K05449]
  CSF1 (107545236): macrophage colony-stimulating factor 1 [K05453]
  LTA (107539004): lymphotoxin-alpha [K05468]
  107534487: permeability factor 2-like [K05505]
  107534486: alveolar macrophage chemotactic factor 2-like [K05506]
  CX3CL1 (107532185): fractalkine [K05508]
  ITCH (107537192): E3 ubiquitin-protein ligase Itchy homolog [K05632; EC 2.3.2.26]
  CREB1 (107524712): cyclic AMP-responsive element-binding protein 1 isoform X1 [K05870]
  JAG1 (107536358): protein jagged-1 [K06052]
  ADAM17 (107526643): disintegrin and metalloproteinase domain-containing protein 17 isoform X1 [K06059; EC 3.4.24.86]
  ICAM1 (107533247): intercellular adhesion molecule 1 [K06490]
  VCAM1 (107530679): vascular cell adhesion protein 1 [K06527]
  IKBKB (107523913): inhibitor of nuclear factor kappa-B kinase subunit beta isoform X1 [K07209; EC 2.7.11.10]
  IKBKG (107544156): NF-kappa-B essential modulator [K07210]
  MMP14 (107531691): matrix metalloproteinase-14 [K07763; EC 3.4.24.80]
  CYLD (107531025): ubiquitin carboxyl-terminal hydrolase CYLD [K08601; EC 3.4.19.12]
  RIPK3 (107531682): receptor-interacting serine/threonine-protein kinase 3 [K08847; EC 2.7.11.1]
  MLKL (107525577): mixed lineage kinase domain-like protein [K08849; EC 2.7.11.1]
  JUNB (107541524): transcription factor jun-B [K09028]
  CREB5 (107544390): cyclic AMP-responsive element-binding protein 5 isoform X1 [K09047]
  CREB3L3 (107525737): cyclic AMP-responsive element-binding protein 3-like protein 3 isoform X1 [K09048]
  CREB3L1 (107530327): cyclic AMP-responsive element-binding protein 3-like protein 1 [K09048]
  CREB3L4 (107543873): cyclic AMP-responsive element-binding protein 3-like protein 4 [K09048]
  CREB3L2 (107544136): cyclic AMP-responsive element-binding protein 3-like protein 2 isoform X1 [K09048]
  CREB3 (107544933): cyclic AMP-responsive element-binding protein 3 [K09048]
  ATF6B (107539006): cyclic AMP-dependent transcription factor ATF-6 beta isoform X1 [K09049]
  BCL3 (107536748): B-cell lymphoma 3 protein [K09258]
  IRF1 (107525061): interferon regulatory factor 1 [K09444]
  BAG4 (107535167): BCL2-associated athanogene 4 [K09558]
  TRAF5 (107538857): TNF receptor-associated factor 5 [K09849]
  NOD2 (107531027): nucleotide-binding oligomerization domain-containing protein 2 [K10165]
  TNFAIP3 (107530982): tumor necrosis factor alpha-induced protein 3 [K11859; EC 3.4.19.12]
  PTGS2 (107546245): prostaglandin G/H synthase 2 [K11987; EC 1.14.99.1]
  CCL5 (107528872): C-C motif chemokine 5 [K12499]
  CXCL10 (107532975): C-X-C motif chemokine 10 [K12671]
  TAB3 (107534451): TGF-beta-activated kinase 1 and MAP3K7-binding protein 3 isoform X1 [K12793]
  107532582: C-C motif chemokine 2-like [K14624]
  CCL20 (107525536): C-C motif chemokine 20 [K14625]
  PGAM5 (107529672): serine/threonine-protein phosphatase PGAM5, mitochondrial isoform X1 [K15637; EC 3.1.3.16]
  BIRC2 (107532417): baculoviral IAP repeat-containing protein 2 [K16060]
  107532418: baculoviral IAP repeat-containing protein 3-like [K16060]
  EDN1 (107530403): endothelin-1 [K16366]
  RPS6KA4 (107542786): ribosomal protein S6 kinase alpha-4 [K16510; EC 2.7.11.1]
  DNM1L (107528369): dynamin-1-like protein isoform X1 [K17065; EC 3.6.5.5]
  DAB2IP (107535461): disabled homolog 2-interacting protein [K19901]
  FRMD8 (107533633): FERM domain-containing protein 8 [K23972]

The pathway described above: TNF signaling pathway - Miniopterus natalensis (Natal long-fingered bat)
KEGG pathway mna04668
Class: Environmental Information Processing > Signal transduction
